A KEGG organism pathway
Organism: Turneriella parva (Prokaryotes > Bacteria > Spirochaetota > Turneriella)
Projected from a reference pathway through KEGG orthologs, so not all of it need apply to this organism.

[Genes]
- Turpa_4033: flagellar basal-body rod protein FlgB [K02387]
- Turpa_1395: flagellar hook capping protein [K02389]
- Turpa_1880: flagellar hook-basal body protein [K02391]
- Turpa_2543: flagellar basal-body rod protein FlgG [K02392]
- Turpa_1544: flagellar hook-associated protein FlgK [K02396]
- Turpa_1543: flagellar hook-associated protein 3 [K02397]
- Turpa_4028: flagellar motor switch protein FliG [K02410]
- Turpa_4026: type III secretion system ATPase, FliI/YscN [K02412; EC 7.4.2.8]
- Turpa_3653: flagellar biosynthetic protein FliR [K02421]
- Turpa_3660: flagellar protein FliS [K02422]
- Turpa_3586: RNA polymerase, sigma 27/28 subunit, RpsK/SigK [K03086]

The pathway described above: Flagellar assembly - Turneriella parva
KEGG pathway tpx02040
Class: Cellular Processes > Cell motility
